Polyketide sugar unit biosynthesis - Desulfovibrio fairfieldensis
KEGG pathway dfi00523
Organism: Desulfovibrio fairfieldensis (Prokaryotes > Bacteria > Thermodesulfobacteriota > Desulfovibrio)
Genes are placed on KEGG's reference pathway by orthology. The organism may not use every step.
Class: Metabolism > Metabolism of terpenoids and polyketides

## dTDP-L-Rha biosynthesis, Glc-1P => dTDP-L-Rha (module M00793, complete in this genome)
1) D-Glucose 1-phosphate => dTDP-glucose. dTTP + D-Glucose 1-phosphate <=> Diphosphate + dTDP-glucose (R02328, EC 2.7.7.24). Catalysed by glucose-1-phosphate thymidylyltransferase: AXF13_07130.
2) dTDP-glucose => dTDP-4-oxo-6-deoxy-D-glucose. dTDP-glucose <=> dTDP-4-oxo-6-deoxy-D-glucose + H2O (R06513, EC 4.2.1.46). Catalysed by dTDP-glucose 4,6-dehydratase: AXF13_07125.
3) dTDP-4-oxo-6-deoxy-D-glucose <=> dTDP-4-dehydro-beta-L-rhamnose (R06514, EC 5.1.3.13). Catalysed by dTDP-4-dehydrorhamnose 3,5-epimerase: AXF13_07135, AXF13_02900.
4) dTDP-4-dehydro-beta-L-rhamnose => dTDP-L-rhamnose. dTDP-L-rhamnose + NADP+ <=> dTDP-4-dehydro-beta-L-rhamnose + NADPH + H+ (R02777, EC 1.1.1.133). Catalysed by dTDP-4-dehydrorhamnose reductase: AXF13_03225.

## Modules complete in this genome
dTDP-L-Rha biosynthesis, Glc-1P => dTDP-L-Rha (M00793)
